Cell cycle organisation > DNA replication > elongation > DNA-tracking platform > PCNA sliding clamp loader complex > component RFC1
Sorghum bicolor, MapMan bin assignment (PLAZA 5.0)

Identifier: 13.2.3.4.2.1
Parent bin: Cell cycle organisation > DNA replication > elongation > DNA-tracking platform > PCNA sliding clamp loader complex

Genes assigned to this bin (2):
- LOC8054977 (replication factor C subunit 1)
- LOC8071946 (replication factor C subunit 1)
